Molybdopterin biosynthesis in Simplicispira suum

Class: Cofactor biosynthesis. Proteins placed by automatic annotation (unreviewed entries).

Member: molybdopterin synthase (EC 2.8.1.12). Genes: C6571_12405 (A0A2S0N1G1)
  2 [molybdopterin-synthase sulfur-carrier protein]-C-terminal-Gly-aminoethanethioate + cyclic pyranopterin phosphate + H2O = molybdopterin + 2 [molybdopterin-synthase sulfur-carrier protein]-C-terminal Gly-Gly + 2 H(+) [RHEA:26333]
Member: molybdopterin adenylyltransferase (EC 2.7.7.75). Genes: C6571_12975 (A0A2S0N1R3)
  molybdopterin + ATP + H(+) = adenylyl-molybdopterin + diphosphate [RHEA:31331]
Member: molybdopterin molybdotransferase (EC 2.10.1.1). Genes: C6571_12355 (A0A2S0N1E9), C6571_00885 (A0A2S0N4A6)
  adenylyl-molybdopterin + molybdate = Mo-molybdopterin + AMP + H(+) [RHEA:35047]
Member: GTP 3',8-cyclase (EC 4.1.99.22). Genes: moaA (C6571_00875, A0A2S0MWG4)
  GTP + AH2 + S-adenosyl-L-methionine = (8S)-3',8-cyclo-7,8-dihydroguanosine 5'-triphosphate + 5'-deoxyadenosine + L-methionine + A + H(+) [RHEA:49576]
Member: cyclic pyranopterin monophosphate synthase (EC 4.6.1.17). Genes: moaC (C6571_08615, A0A2S0MZN7)
  (8S)-3',8-cyclo-7,8-dihydroguanosine 5'-triphosphate = cyclic pyranopterin phosphate + diphosphate [RHEA:49580]
Other members. Genes: moaD (C6571_12360, A0A2S0N1F1)
